# Seita.9G510100 targets

Organism: Setaria italica
Source: PlantRegMap
Method: promoter scan with the factor's binding motif, no further support

Genes with the motif in their promoter (162):
Seita.3G063700, Seita.4G091400, Seita.9G458600, Seita.2G114900, Seita.2G146800, Seita.4G061100, Seita.7G306900, Seita.2G323400, Seita.2G189400, Seita.2G337400, Seita.9G209400, Seita.4G243400, Seita.1G300600, Seita.9G168400, Seita.2G430400, Seita.5G011200, Seita.3G398800, Seita.7G106400, Seita.3G192500, Seita.5G096400, Seita.5G011500, Seita.9G384500, Seita.1G307600, Seita.7G126000, Seita.9G050000,
Seita.6G202700, Seita.9G075900, Seita.6G085900, Seita.5G251200, Seita.2G251600, Seita.9G454300, Seita.8G074300, Seita.2G248900, Seita.1G266100, Seita.4G190800, Seita.3G228200, Seita.9G002200, Seita.1G044400, Seita.2G085400, Seita.3G217300, Seita.9G224500, Seita.9G479200, Seita.7G137800, Seita.7G088100, Seita.1G359000, Seita.4G232100, Seita.8G056100, Seita.2G170800, Seita.5G398600, Seita.4G079200,
Seita.6G119800, Seita.1G177700, Seita.9G574800, Seita.4G206600, Seita.1G070800, Seita.7G039700, Seita.7G177500, Seita.3G007800, Seita.6G196500, Seita.9G008100, Seita.3G013100, Seita.2G388100, Seita.9G093300, Seita.9G534300, Seita.9G249300, Seita.9G457300, Seita.8G087700, Seita.5G136300, Seita.8G023900, Seita.9G171000, Seita.7G223600, Seita.5G383600, Seita.5G394200, Seita.5G354300, Seita.1G173200,
Seita.9G006800, Seita.4G137000, Seita.4G091200, Seita.9G239600, Seita.9G210000, Seita.3G371800, Seita.1G321400, Seita.5G009300, Seita.3G244700, Seita.8G004600, Seita.4G132000, Seita.8G183300, Seita.8G040600, Seita.2G042900, Seita.1G335400, Seita.5G317300, Seita.1G291600, Seita.1G301300, Seita.1G246000, Seita.9G335900, Seita.1G211500, Seita.2G023900, Seita.3G397700, Seita.3G027000, Seita.9G251000,
Seita.8G184300, Seita.5G303500, Seita.2G055200, Seita.2G435000, Seita.2G093400, Seita.1G001700, Seita.9G019300, Seita.4G063700, Seita.1G060600, Seita.8G144700, Seita.4G159300, Seita.3G034900, Seita.3G136400, Seita.2G170400, Seita.5G065900, Seita.5G042600, Seita.9G243700, Seita.5G271400, Seita.5G353900, Seita.9G132000, Seita.8G148400, Seita.9G120500, Seita.6G224400, Seita.9G364200, Seita.3G161100,
Seita.4G091100, Seita.5G357400, Seita.7G044500, Seita.9G093400, Seita.4G220500, Seita.3G315900, Seita.4G273600, Seita.9G399300, Seita.9G186800, Seita.8G004700, Seita.2G411500, Seita.8G102100, Seita.8G012400, Seita.7G164300, Seita.9G104500, Seita.2G115400, Seita.9G532700, Seita.1G020400, Seita.7G027500, Seita.8G037000, Seita.9G314000, Seita.9G223800, Seita.7G158500, Seita.9G427800, Seita.1G089900,
Seita.1G257200, Seita.9G003800, Seita.6G246000, Seita.6G018100, Seita.1G306300, Seita.9G475200, Seita.2G164300, Seita.7G183100, Seita.8G010900, Seita.5G404600, Seita.3G254000, Seita.5G243400
